A KEGG organism pathway
Organism: Enterococcus silesiacus (Prokaryotes > Bacteria > Bacilli > Enterococcus)
Projected from a reference pathway through KEGG orthologs, so not all of it need apply to this organism.

Reaction sequence 1 (genes listed for only part of it):
1. Pyruvate => (R)-2-Methylmalate. Reaction R07399. No gene is listed for this step.
2. (R)-2-Methylmalate <=> 2-Methylmaleate. (R)-2-Methylmalate <=> 2-Methylmaleate + H2O (R03896, EC 4.2.1.35). Catalysed by 3-isopropylmalate/(R)-2-methylmalate dehydratase large subunit: ATZ33_01220; 3-isopropylmalate/(R)-2-methylmalate dehydratase small subunit: leuD (ATZ33_01225).
3. 2-Methylmaleate <=> D-erythro-3-Methylmalate. 2-Methylmaleate + H2O <=> D-erythro-3-Methylmalate (R03898, EC 4.2.1.35). Catalysed by 3-isopropylmalate/(R)-2-methylmalate dehydratase large subunit: ATZ33_01220; 3-isopropylmalate/(R)-2-methylmalate dehydratase small subunit: leuD.
4. D-erythro-3-Methylmalate <=> 2-Oxobutanoate. 2-Oxobutanoate + CO2 + NADH + H+ <=> D-erythro-3-Methylmalate + NAD+ (R00994, EC 1.1.1.85). Catalysed by 3-isopropylmalate dehydrogenase: ATZ33_01215.

Further reactions:
  Pyruvate => (S)-2-Acetolactate. (S)-2-Acetolactate + CO2 <=> 2 Pyruvate (R00226, EC 2.2.1.6). Catalysed by acetolactate synthase I/II/III large subunit: ATZ33_07870, ATZ33_02740; acetolactate synthase I/III small subunit: ATZ33_07865.
  (S)-2-Acetolactate => (R)-Acetoin. (S)-2-Acetolactate <=> (R)-Acetoin + CO2 (R02948, EC 4.1.1.5). Catalysed by acetolactate decarboxylase: ATZ33_02745.

This pathway is C5-Branched dibasic acid metabolism - Enterococcus silesiacus.
KEGG pathway ess00660
Class: Metabolism > Carbohydrate metabolism
